One subsystem of EMBL GEMs Nitrosomonas europaea ATCC 19718, a genome-scale metabolic model of Nitrosomonas europaea ATCC 19718: 3 reactions and 3 genes.
The model file names no subsystems; reactions are grouped by the subsystem or pathway that their identifiers have in BiGG, VMH, KEGG or MetaCyc, so a group may be only a fragment of its pathway.

- H2O + Trans-2-Methylbut-2-enoyl-CoA <-> (S)-3-Hydroxy-2-methylbutyryl-CoA in the cytosol. 2 Methylprop 2 enoyl CoA  2 Methylbut 2 enoyl CoA (EC 4.2.1.17), no gene assigned.
- Nicotinamide adenine dinucleotide + (S)-3-Hydroxy-2-methylbutyryl-CoA <-> H+ + Nicotinamide adenine dinucleotide - reduced + 2-Methyl-3-acetoacetyl-CoA in the cytosol. 3 hydroxyacyl CoA dehydrogenase  2 Methylacetoacetyl CoA (EC 1.1.1.35), encoded by ACW2AQ_RS07830.
- Coenzyme A + 2-Methyl-3-acetoacetyl-CoA -> Acetyl-CoA + Propanoyl-CoA in the cytosol. 2-Methylacetyl-CoA thiolase (EC 2.3.1.9), encoded by ACW2AQ_RS07825 or ACW2AQ_RS11670.

Subsystem: Valine, leucine and isoleucine degradation